4-aminobutanoate degradation in Galbula dea

Class: Amino-acid degradation. Proteins placed by automatic annotation (unreviewed entries).

Member: succinate-semialdehyde dehydrogenase (NAD(+)) (EC 1.2.1.24); succinate-semialdehyde dehydrogenase [NAD(P)(+)] (EC 1.2.1.16). Genes: Aldh5a1 (GALDEA_R07461, A0A7K9SGS1)
  succinate semialdehyde + NAD(+) + H2O = succinate + NADH + 2 H(+) [RHEA:13217]
